Organism: Armillaria ostoyae. Proteins placed by automatic annotation (unreviewed entries).

Member: thymidylate synthase (EC 2.1.1.45). Genes: ARMOST_13427 (A0A284RMV8)
  dUMP + (6R)-5,10-methylene-5,6,7,8-tetrahydrofolate = 7,8-dihydrofolate + dTMP [RHEA:12104]

Pathway: dTTP biosynthesis (pyrimidine metabolism) in Armillaria ostoyae.
